AGORA2 Klebsiella aerogenes G7: Glycine, serine, alanine, and threonine metabolism
Organism: Klebsiella aerogenes G7
24 reactions and 26 genes.
Reactions are grouped by the subsystem they have in other AGORA2 strains.

1. Aminoacetone:Oxygen Oxidoreductase (Deaminating) (Flavin-Containing) (AACTOOR), EC 1.4.3.21, 1.4.3.4, 1.4.3.6
   ammonioacetone + H2O + O2 → Hydrogen peroxide + methylglyoxal + Ammonium  (cytoplasm)
   Genes: Klebsiella_aerogenes_G7__.RAST.CDS.1210
   Rhea 28189; KEGG R02529; MetaNetX MNXR95149

2. aspartate kinase, irreversible (ASPKi)
   L-aspartate + ATP → 4-Phospho-L-aspartate + ADP  (cytoplasm)
   Genes: Klebsiella_aerogenes_G7__.RAST.CDS.3819 or Klebsiella_aerogenes_G7__.RAST.CDS.3271 or Klebsiella_aerogenes_G7__.RAST.CDS.3740

3. aspartate-semialdehyde dehydrogenase (ASAD), EC 1.2.1.11
   L-Aspartate 4-semialdehyde + NADP+ + phosphate ⇌ 4-Phospho-L-aspartate + H+ + NADPH  (cytoplasm)
   Genes: Klebsiella_aerogenes_G7__.RAST.CDS.4333
   MetaNetX MNXR832

4. choline dehydrogenase (CHOLD), EC 1.1.1.-, 1.1.1.1
   Choline + NAD+ → betaine aldehyde + H+ + NADH  (cytoplasm)
   Genes: Klebsiella_aerogenes_G7__.RAST.CDS.2702
   Rhea 33054; KEGG R08557; MetaNetX MNXR96697

5. betaine-aldehyde dehydrogenase (BETALDHx), EC 1.2.1.8
   betaine aldehyde + H2O + NAD+ → glycine betaine + 2 H+ + NADH  (cytoplasm)
   Genes: Klebsiella_aerogenes_G7__.RAST.CDS.2701
   Rhea 15308; KEGG R02565; MetaNetX MNXR96237

6. betaine-aldehyde dehydrogenase (BETALDHy), EC 1.2.1.8
   betaine aldehyde + H2O + NADP+ → glycine betaine + 2 H+ + NADPH  (cytoplasm)
   Genes: Klebsiella_aerogenes_G7__.RAST.CDS.2701
   Rhea 30070; KEGG R02566; MetaNetX MNXR96238

7. pro-D[c]:oxygen oxidoreductase (deaminating) (D_PROHOX), EC 1.4.3.3
   O2 + D-proline → 1-pyrroline-2-carboxylate + Hydrogen peroxide + H+  (cytoplasm)
   Genes: Klebsiella_aerogenes_G7__.RAST.CDS.3334
   MetaNetX MNXR68756

8. homoserine dehydrogenase (NADH) (HSDx), EC 1.1.1.3
   L-homoserine + NAD+ ⇌ L-Aspartate 4-semialdehyde + H+ + NADH  (cytoplasm)
   Genes: Klebsiella_aerogenes_G7__.RAST.CDS.3819 or Klebsiella_aerogenes_G7__.RAST.CDS.3271
   MetaNetX MNXR3044

9. homoserine dehydrogenase (NADPH) (HSDy), EC 1.1.1.3
   L-homoserine + NADP+ ⇌ L-Aspartate 4-semialdehyde + H+ + NADPH  (cytoplasm)
   Genes: Klebsiella_aerogenes_G7__.RAST.CDS.3271 or Klebsiella_aerogenes_G7__.RAST.CDS.3819
   MetaNetX MNXR3045

10. homoserine kinase (HSK), EC 2.7.1.39
   ATP + L-homoserine → ADP + H+ + O-phosphonato-L-homoserine(2-)  (cytoplasm)
   Genes: Klebsiella_aerogenes_G7__.RAST.CDS.3270
   Rhea 13988; KEGG R01771; MetaNetX MNXR100737

11. Threonine Synthase (THRS), EC 4.2.3.1
   H2O + O-phosphonato-L-homoserine(2-) → phosphate + L-threonine  (cytoplasm)
   Genes: Klebsiella_aerogenes_G7__.RAST.CDS.3269
   KEGG R01466; MetaNetX MNXR104846

12. Threonine aldolase (THRAi)
   L-threonine → Acetaldehyde + Glycine  (cytoplasm)
   Genes: Klebsiella_aerogenes_G7__.RAST.CDS.2407

13. glycine-cleavage complex (GCCa), EC 1.4.4.2
   Glycine + H+ + Lipoylprotein → S-Aminomethyldihydrolipoylprotein + CO2  (cytoplasm)
   Genes: Klebsiella_aerogenes_G7__.RAST.CDS.4822
   MetaNetX MNXR55549

14. glycine cleavage complex (GCCb), EC 2.1.2.10
   S-Aminomethyldihydrolipoylprotein + 5,6,7,8-Tetrahydrofolate → Dihydrolipolprotein + 5,10-Methylenetetrahydrofolate + Ammonium  (cytoplasm)
   Genes: Klebsiella_aerogenes_G7__.RAST.CDS.4820 and Klebsiella_aerogenes_G7__.RAST.CDS.4821
   MetaNetX MNXR82977

15. glycine-cleavage complex (GCCc), EC 1.8.1.4
   Dihydrolipolprotein + NAD+ → H+ + Lipoylprotein + NADH  (cytoplasm)
   Genes: (Klebsiella_aerogenes_G7__.RAST.CDS.4821 and Klebsiella_aerogenes_G7__.RAST.CDS.4822) or (unknown gene and Klebsiella_aerogenes_G7__.RAST.CDS.4821 and unknown gene)
   MetaNetX MNXR2572

16. glycine C-acetyltransferase irreversible (GLYATi)
   Acetyl-CoA + Glycine → L-2-amino-3-oxobutanoic acid + CoA  (cytoplasm)
   Genes: Klebsiella_aerogenes_G7__.RAST.CDS.4153

17. L-threonine dehydrogenase (THRD), EC 1.1.1.103
   NAD+ + L-threonine → L-2-amino-3-oxobutanoic acid + H+ + NADH  (cytoplasm)
   Genes: Klebsiella_aerogenes_G7__.RAST.CDS.4154
   MetaNetX MNXR69968

18. L-Threonine Deaminase (THRD_L), EC 4.3.1.19
   L-threonine → 2-Oxobutanoate + Ammonium  (cytoplasm)
   Genes: Klebsiella_aerogenes_G7__.RAST.CDS.891 or Klebsiella_aerogenes_G7__.RAST.CDS.3951
   KEGG R00996; MetaNetX MNXR104714

19. 3-Phospho-D-glycerateNAD+ 2-oxidoreductase (PGCDr), EC 1.1.1.95
   3-Phospho-D-glycerate + NAD+ ⇌ 3-phosphonatooxypyruvate(3-) + H+ + NADH  (cytoplasm)
   Genes: Klebsiella_aerogenes_G7__.RAST.CDS.4813 or Klebsiella_aerogenes_G7__.RAST.CDS.2199
   MetaNetX MNXR4184

20. Phosphoserine Transaminase (PSERT), EC 2.6.1.52
   3-phosphonatooxypyruvate(3-) + L-glutamate → 2-Oxoglutarate + O-Phospho-L-serine  (cytoplasm)
   Genes: Klebsiella_aerogenes_G7__.RAST.CDS.2373
   Rhea 14332; KEGG R04173; MetaNetX MNXR103225

21. Phosphoserine Phosphatase (L-Serine) (PSP_L), EC 3.1.3.3
   H2O + O-Phospho-L-serine → phosphate + L-serine  (cytoplasm)
   Genes: Klebsiella_aerogenes_G7__.RAST.CDS.3286 or Klebsiella_aerogenes_G7__.RAST.CDS.2966
   Rhea 21211; KEGG R00582; MetaNetX MNXR103260

22. glycine hydroxymethyltransferase (GHMT2)
   L-serine + 5,6,7,8-Tetrahydrofolate → Glycine + H2O + 5,10-Methylenetetrahydrofolate  (cytoplasm)
   Genes: Klebsiella_aerogenes_G7__.RAST.CDS.5308

23. serine-pyruvate aminotransferase (SPTc), EC 2.6.1.51
   Pyruvate + L-serine ⇌ L-alanine + 3-hydroxypyruvate  (cytoplasm)
   Genes: Klebsiella_aerogenes_G7__.RAST.CDS.1480 and Klebsiella_aerogenes_G7__.RAST.CDS.1480
   KEGG R00585; MetaNetX MNXR104504

24. d_Serine deaminase (SERD_D), EC 4.3.1.18
   D-serine → Ammonium + Pyruvate  (cytoplasm)
   Genes: Klebsiella_aerogenes_G7__.RAST.CDS.4033
   MetaNetX MNXR84189